Target: XCL2
Organism: Homo sapiens
Evidence: text mining, prediction, high-throughput screens or automatic expansion of pathway diagrams; not curated as such by hand
Identifier: Q9UBD3
Protein name: Cytokine SCM-1 beta

Text-mined or predicted regulation:
1. Transcription factors without a cited paper, each regulates transcription of XCL2: CEBPA, CTCF, ETS1, FOS, FOXA1, HNF4A, SOX2, STAT1, TAL1, ZNF263 [PAZAR, DoRothEA confidence D]; EP300 [ENCODE-distal]